SRPRA: predicted functional interactions
Reactome functional interaction network. Organism: Homo sapiens.

- SRPRA has a predicted functional interaction (classifier score) with SEC62 (0.89), SEC63 (0.90).